Organism: Thermosinus carboxydivorans Nor1. Proteins placed by automatic annotation (unreviewed entries).

Member: phosphatidylglycerol--prolipoprotein diacylglyceryl transferase (EC 2.5.1.145). Genes: lgt (TcarDRAFT_1232, A1HQY9), lgt (TcarDRAFT_1367, A1HRM3), lgt (TcarDRAFT_0196, A1HU65)
  L-cysteinyl-[prolipoprotein] + a 1,2-diacyl-sn-glycero-3-phospho-(1'-sn-glycerol) = an S-1,2-diacyl-sn-glyceryl-L-cysteinyl-[prolipoprotein] + sn-glycerol 1-phosphate + H(+) [RHEA:56712]

Pathway: lipoprotein biosynthesis (diacylglyceryl transfer) (protein modification) in Thermosinus carboxydivorans Nor1.
